One subsystem of AGORA2 Turicibacter sanguinis ERR2230131, a genome-scale metabolic model of Turicibacter sanguinis ERR2230131, version 2.01: 5 reactions and 6 genes.

1. N-acetyl-L,L-diaminopimelate deacetylase, EC 3.5.1.47
   H2O + N6-Acetyl-LL-2,6-diaminoheptanedioate <=> LL-2,6-Diaminoheptanedioate + Acetate  (cytosol)
   Genes: ERR2230131.contigs.RAST.CDS.2130 or ERR2230131.contigs.RAST.CDS.1248

2. diaminopimelate epimerase, EC 5.1.1.7
   LL-2,6-Diaminoheptanedioate <=> meso-2,6-Diaminoheptanedioate  (cytosol)
   Genes: ERR2230131.contigs.RAST.CDS.2071

3. diaminopimelate decarboxylase, EC 4.1.1.20
   meso-2,6-Diaminoheptanedioate + H+ => CO2 + L-lysine  (cytosol)
   Genes: ERR2230131.contigs.RAST.CDS.2180 or ERR2230131.contigs.RAST.CDS.2179

4. lysine decarboxylase, EC 4.1.1.18
   H+ + L-lysine => 1,5-Diaminopentane + CO2  (cytosol)
   Genes: ERR2230131.contigs.RAST.CDS.641

5. L-2-Amino-6-oxopimelate conversion to 2,3,4,5-Tetrahydrodipicolinate (spontaneous)
   L-2-Amino-6-oxopimelate => H2O + H+ + 2,3,4,5-Tetrahydrodipicolinate  (cytosol)

Genes: ERR2230131.contigs.RAST.CDS.2130, ERR2230131.contigs.RAST.CDS.1248, ERR2230131.contigs.RAST.CDS.2180, ERR2230131.contigs.RAST.CDS.2179, ERR2230131.contigs.RAST.CDS.2071, ERR2230131.contigs.RAST.CDS.641

Subsystem: Lysine metabolism